Peptidoglycan biosynthesis - Acidithiobacillus caldus ATCC 51756
KEGG pathway acz00550
Organism: Acidithiobacillus caldus ATCC 51756 (Prokaryotes > Bacteria > other Pseudomonadota > Acidithiobacillus)
Derived from the reference map by orthology, which does not show that the pathway is active here.
Class: Metabolism > Glycan biosynthesis and metabolism

Peptidoglycan is a macromolecule made of long aminosugar strands cross-linked by short peptides. It forms the cell wall in bacteria surrounding the cytoplasmic membrane. The glycan strands are typically comprised of repeating N-acetylglucosamine (GlcNAc) and N-acetylmuramic acid (MurNAc) disaccharides. Each MurNAc is linked to a peptide of three to five amino acid residues. Disaccharide subunits are first assembled on the cytoplasmic side of the bacterial membrane on a polyisoprenoid anchor (lipid I and II). Polymerization of disaccharide subunits by transglycosylases and cross-linking of glycan strands by transpeptidases occur on the other side of the membrane. Bacterial cell wall biosynthesis inhibitors form a major class of antibiotics.

## Reactions
UDP-N-acetyl-alpha-D-glucosamine => UDP-N-acetyl-3-(1-carboxyvinyl)-D-glucosamine. Phosphoenolpyruvate + UDP-N-acetyl-alpha-D-glucosamine <=> UDP-N-acetyl-3-(1-carboxyvinyl)-D-glucosamine + Orthophosphate (R00660, EC 2.5.1.7). Catalysed by UDP-N-acetylglucosamine 1-carboxyvinyltransferase: Acaty_c0384.
UDP-N-acetyl-3-(1-carboxyvinyl)-D-glucosamine => UDP-N-acetylmuramate. UDP-N-acetylmuramate + NAD+ <=> UDP-N-acetyl-3-(1-carboxyvinyl)-D-glucosamine + NADH + H+ (R03191, EC 1.3.1.98). Catalysed by UDP-N-acetylmuramate dehydrogenase: Acaty_c2509.
UDP-N-acetylmuramate => UDP-N-acetylmuramoyl-L-alanine. ATP + UDP-N-acetylmuramate + L-Alanine <=> ADP + Orthophosphate + UDP-N-acetylmuramoyl-L-alanine (R03193, EC 6.3.2.8). Catalysed by UDP-N-acetylmuramate--alanine ligase: Acaty_c2508.
UDP-N-acetylmuramoyl-L-alanine => UDP-N-acetylmuramoyl-L-alanyl-D-glutamate. ATP + UDP-N-acetylmuramoyl-L-alanine + D-Glutamate <=> ADP + Orthophosphate + UDP-N-acetylmuramoyl-L-alanyl-D-glutamate (R02783, EC 6.3.2.9). Catalysed by UDP-N-acetylmuramoylalanine--D-glutamate ligase: Acaty_c2505.
UDP-N-acetylmuramoyl-L-alanyl-gamma-D-glutamyl-L-lysine + D-Alanyl-D-alanine => UDPMurNAc(oyl-L-Ala-D-gamma-Glu-L-Lys-D-Ala-D-Ala). ATP + UDP-N-acetylmuramoyl-L-alanyl-gamma-D-glutamyl-L-lysine + D-Alanyl-D-alanine <=> ADP + Orthophosphate + UDPMurNAc(oyl-L-Ala-D-gamma-Glu-L-Lys-D-Ala-D-Ala) (R04573, EC 6.3.2.10). Catalysed by UDP-N-acetylmuramoyl-tripeptide--D-alanyl-D-alanine ligase: Acaty_c2503.
UDPMurNAc(oyl-L-Ala-D-gamma-Glu-L-Lys-D-Ala-D-Ala) + di-trans,poly-cis-Undecaprenyl phosphate => MurAc(oyl-L-Ala-D-gamma-Glu-L-Lys-D-Ala-D-Ala)-diphospho-undecaprenol. UDPMurNAc(oyl-L-Ala-D-gamma-Glu-L-Lys-D-Ala-D-Ala) + di-trans,poly-cis-Undecaprenyl phosphate <=> UMP + MurAc(oyl-L-Ala-D-gamma-Glu-L-Lys-D-Ala-D-Ala)-diphospho-undecaprenol (R05629, EC 2.7.8.13). Catalysed by phospho-N-acetylmuramoyl-pentapeptide-transferase: Acaty_c2504.
MurAc(oyl-L-Ala-D-gamma-Glu-L-Lys-D-Ala-D-Ala)-diphospho-undecaprenol => Undecaprenyl-diphospho-N-acetylmuramoyl-(N-acetylglucosamine)-L-alanyl-gamma-D-glutamyl-L-lysyl-D-alanyl-D-alanine. MurAc(oyl-L-Ala-D-gamma-Glu-L-Lys-D-Ala-D-Ala)-diphospho-undecaprenol + UDP-N-acetyl-alpha-D-glucosamine <=> Undecaprenyl-diphospho-N-acetylmuramoyl-(N-acetylglucosamine)-L-alanyl-gamma-D-glutamyl-L-lysyl-D-alanyl-D-alanine + UDP (R05662, EC 2.4.1.227). Catalysed by UDP-N-acetylglucosamine--N-acetylmuramyl-(pentapeptide) pyrophosphoryl-undecaprenol N-acetylglucosamine transferase: Acaty_c2507.
UDP-N-acetylmuramoyl-L-alanyl-D-glutamate => UDP-N-acetylmuramoyl-L-alanyl-gamma-D-glutamyl-meso-2,6-diaminopimelate. ATP + UDP-N-acetylmuramoyl-L-alanyl-D-glutamate + meso-2,6-Diaminoheptanedioate <=> ADP + Orthophosphate + UDP-N-acetylmuramoyl-L-alanyl-gamma-D-glutamyl-meso-2,6-diaminopimelate (R02788, EC 6.3.2.13). Catalysed by UDP-N-acetylmuramoyl-L-alanyl-D-glutamate--2,6-diaminopimelate ligase: Acaty_c2502.
UDP-N-acetylmuramoyl-L-alanyl-gamma-D-glutamyl-meso-2,6-diaminopimelate + D-Alanyl-D-alanine => UDP-N-acetylmuramoyl-L-alanyl-D-glutamyl-6-carboxy-L-lysyl-D-alanyl-D-alanine. ATP + UDP-N-acetylmuramoyl-L-alanyl-gamma-D-glutamyl-meso-2,6-diaminopimelate + D-Alanyl-D-alanine <=> ADP + Orthophosphate + UDP-N-acetylmuramoyl-L-alanyl-D-glutamyl-6-carboxy-L-lysyl-D-alanyl-D-alanine (R04617, EC 6.3.2.10). Catalysed by UDP-N-acetylmuramoyl-tripeptide--D-alanyl-D-alanine ligase: Acaty_c2503.
UDP-N-acetylmuramoyl-L-alanyl-D-glutamyl-6-carboxy-L-lysyl-D-alanyl-D-alanine + di-trans,poly-cis-Undecaprenyl phosphate => Undecaprenyl-diphospho-N-acetylmuramoyl-L-alanyl-D-glutamyl-meso-2,6-diaminopimeloyl-D-alanyl-D-alanine. UDP-N-acetylmuramoyl-L-alanyl-D-glutamyl-6-carboxy-L-lysyl-D-alanyl-D-alanine + di-trans,poly-cis-Undecaprenyl phosphate <=> UMP + Undecaprenyl-diphospho-N-acetylmuramoyl-L-alanyl-D-glutamyl-meso-2,6-diaminopimeloyl-D-alanyl-D-alanine (R05630, EC 2.7.8.13). Catalysed by phospho-N-acetylmuramoyl-pentapeptide-transferase: Acaty_c2504.
Undecaprenyl-diphospho-N-acetylmuramoyl-L-alanyl-D-glutamyl-meso-2,6-diaminopimeloyl-D-alanyl-D-alanine => Undecaprenyl-diphospho-N-acetylmuramoyl-(N-acetylglucosamine)-L-alanyl-D-glutamyl-meso-2,6-diaminopimeloyl-D-alanyl-D-alanine. Undecaprenyl-diphospho-N-acetylmuramoyl-L-alanyl-D-glutamyl-meso-2,6-diaminopimeloyl-D-alanyl-D-alanine + UDP-N-acetyl-alpha-D-glucosamine <=> Undecaprenyl-diphospho-N-acetylmuramoyl-(N-acetylglucosamine)-L-alanyl-D-glutamyl-meso-2,6-diaminopimeloyl-D-alanyl-D-alanine + UDP (R05032, EC 2.4.1.227). Catalysed by UDP-N-acetylglucosamine--N-acetylmuramyl-(pentapeptide) pyrophosphoryl-undecaprenol N-acetylglucosamine transferase: Acaty_c2507.
UDP-N-acetyl-3-(1-carboxyvinyl)-D-glucosamine => UDP-N-acetylmuramate. UDP-N-acetylmuramate + NADP+ <=> UDP-N-acetyl-3-(1-carboxyvinyl)-D-glucosamine + NADPH + H+ (R03192, EC 1.3.1.98). Catalysed by UDP-N-acetylmuramate dehydrogenase: Acaty_c2509.
D-Alanine <=> D-Alanyl-D-alanine. ATP + 2 D-Alanine <=> ADP + Orthophosphate + D-Alanyl-D-alanine (R01150, EC 6.3.2.4). Catalysed by D-alanine-D-alanine ligase: Acaty_c2510.
trans,trans-Farnesyl diphosphate => di-trans,poly-cis-Undecaprenyl diphosphate. trans,trans-Farnesyl diphosphate + 8 Isopentenyl diphosphate <=> di-trans,poly-cis-Undecaprenyl diphosphate + 8 Diphosphate (R06447, EC 2.5.1.31). Catalysed by undecaprenyl diphosphate synthase: Acaty_c0828.
di-trans,poly-cis-Undecaprenyl diphosphate => di-trans,poly-cis-Undecaprenyl phosphate. di-trans,poly-cis-Undecaprenyl diphosphate + H2O <=> di-trans,poly-cis-Undecaprenyl phosphate + Orthophosphate (R05627, EC 3.6.1.27). Catalysed by undecaprenyl-diphosphatase: Acaty_c0684.

## Other genes on the map
Acaty_c0476: D-alanyl-D-alanine carboxypeptidase [K07258; EC 3.4.16.4]
Acaty_c0477: Multimodular transpeptidase-transglycosylase [K05366; EC 2.4.99.28, 3.4.16.4]
Acaty_c0695: Cell division protein FtsI (Peptidoglycan synthetase) [K03587; EC 3.4.16.4]
Acaty_c0715: Cell division protein FtsI (Peptidoglycan synthetase) [K03587; EC 3.4.16.4]
Acaty_c0727: Penicillin-binding protein 2 (PBP-2) [K05515; EC 3.4.16.4]
Acaty_c0951: D-alanyl-D-alanine carboxypeptidase [K07258; EC 3.4.16.4]
Acaty_c1087: Multimodular transpeptidase-transglycosylase [K05367; EC 2.4.99.28]
Acaty_c1196: Multimodular transpeptidase-transglycosylase [K05366; EC 2.4.99.28, 3.4.16.4]
Acaty_c1390: D-alanyl-D-alanine carboxypeptidase [K07259; EC 3.4.16.4, 3.4.21.-]
Acaty_c2217: Penicillin-binding protein 2 (PBP-2) [K05515; EC 3.4.16.4]
Acaty_c2218: peptidoglycan glycosyltransferase [K05837; EC 2.4.99.28]
Acaty_c2219: D-alanyl-D-alanine carboxypeptidase [K07258; EC 3.4.16.4]
Acaty_c2501: Cell division protein FtsI (Peptidoglycan synthetase) [K03587; EC 3.4.16.4]
Acaty_c2506: peptidoglycan glycosyltransferase [K03588; EC 2.4.99.28]
Acaty_c2532: Cell division protein FtsI (Peptidoglycan synthetase) [K03587; EC 3.4.16.4]
Acaty_c2536: Penicillin-binding protein 2 (PBP-2) [K05515; EC 3.4.16.4]
Acaty_c2539: D-alanyl-D-alanine carboxypeptidase [K07258; EC 3.4.16.4]

## Compounds on the reference map, across all species
UDP-N-acetyl-alpha-D-glucosamine; D-Alanine; trans,trans-Farnesyl diphosphate; UDP-N-acetylmuramoyl-L-alanyl-D-glutamate; D-Alanyl-D-alanine; UDP-N-acetylmuramate; UDP-N-acetylmuramoyl-L-alanine; di-trans,poly-cis-Undecaprenyl diphosphate; UDP-N-acetyl-3-(1-carboxyvinyl)-D-glucosamine; UDPMurNAc(oyl-L-Ala-D-gamma-Glu-L-Lys-D-Ala-D-Ala); MurAc(oyl-L-Ala-D-gamma-Glu-L-Lys-D-Ala-D-Ala)-diphospho-undecaprenol; UDP-N-acetylmuramoyl-L-alanyl-gamma-D-glutamyl-meso-2,6-diaminopimelate; UDP-N-acetylmuramoyl-L-alanyl-D-glutamyl-6-carboxy-L-lysyl-D-alanyl-D-alanine; UDP-N-acetylmuramoyl-L-alanyl-gamma-D-glutamyl-L-lysine; Undecaprenyl-diphospho-N-acetylmuramoyl-(N-acetylglucosamine)-L-alanyl-gamma-D-glutamyl-L-lysyl-D-alanyl-D-alanine; Undecaprenyl-diphospho-N-acetylmuramoyl-(N-acetylglucosamine)-L-alanyl-D-isoglutaminyl-L-lysyl-D-alanyl-D-alanine; Undecaprenyl-diphospho-N-acetylmuramoyl-(N-acetylglucosamine)-L-alanyl-D-isoglutaminyl-L-lysyl-(glycyl)5-D-alanyl-D-alanine; Crosslinked peptidoglycan; Undecaprenyl-diphospho-N-acetylmuramoyl-L-alanyl-D-glutamyl-meso-2,6-diaminopimeloyl-D-alanyl-D-alanine; Undecaprenyl-diphospho-N-acetylmuramoyl-(N-acetylglucosamine)-L-alanyl-D-glutamyl-meso-2,6-diaminopimeloyl-D-alanyl-D-alanine; Undecaprenyl-diphospho-N-acetylmuramoyl-(N-acetylglucosamine)-L-alanyl-D-isoglutaminyl-L-lysyl-(glycyl)-D-alanyl-D-alanine; Undecaprenyl-diphospho-N-acetylmuramoyl-(N-acetylglucosamine)-L-alanyl-D-isoglutaminyl-L-lysyl-(glycyl)3-D-alanyl-D-alanine; Undecaprenyl-diphospho-N-acetylmuramoyl-(N-acetylglucosamine)-L-alanyl-gamma-D-glutamyl-L-lysyl-(L-alanyl-L-alanyl)-D-alanyl-D-alanine; Undecaprenyl-diphospho-N-acetylmuramoyl-(N-acetylglucosamine)-L-alanyl-gamma-D-glutamyl-L-lysyl-(L-alanyl)-D-alanyl-D-alanine; di-trans,poly-cis-Undecaprenyl phosphate; di-trans,poly-cis-Undecaprenol; UDP-N-acetyl-alpha-D-muramoyl-L-alanyl-L-glutamate

## Related pathways
D-Amino acid metabolism; Amino sugar and nucleotide sugar metabolism; Terpenoid backbone biosynthesis
